One subsystem of AGORA2 Acidaminococcus intestini RyC MR95, a genome-scale metabolic model of Acidaminococcus intestini RyC MR95, version 2.01: 272 reactions (part 1 of 2).

1. 4-Aminobenzoate diffusion extracellular to periplasm
   4-Aminobenzoate [extracellular space] <-> 4-Aminobenzoate [periplasm]

2. 4-aminobenzoic acid transport via proton symport, periplasmatic
   4-Aminobenzoate [periplasm] + H+ [periplasm] -> 4-Aminobenzoate [cytosol] + H+ [cytosol]

3. 4-Amino-5-hydroxymethyl-2-methylpyrimidine diffusion extracellular to periplasm
   4-Amino-5-hydroxymethyl-2-methylpyrimidine [extracellular space] <-> 4-Amino-5-hydroxymethyl-2-methylpyrimidine [periplasm]

4. Hydroxymethylpyrimidine transport via proton symporter, periplasmatic
   4-Amino-5-hydroxymethyl-2-methylpyrimidine [periplasm] + H+ [periplasm] -> 4-Amino-5-hydroxymethyl-2-methylpyrimidine [cytosol] + H+ [cytosol]

5. 7-Aminoclonazepam diffusion extracellular to periplasm
   7-Aminoclonazepam [extracellular space] <-> 7-Aminoclonazepam [periplasm]

6. 7-Aminoclonazepam transport, reversible, hypothetical reaction, periplasmatic
   7-Aminoclonazepam [periplasm] <-> 7-Aminoclonazepam [cytosol]

7. acetaldehyde diffusion extracellular to periplasm
   Acetaldehyde [extracellular space] <-> Acetaldehyde [periplasm]

8. Acetaldehyde Reversible Transport, periplasmatic
   Acetaldehyde [periplasm] <-> Acetaldehyde [cytosol]

9. N-acetyl-D-glucosamine diffusion extracellular to periplasm
   N-acetyl-D-glucosamine [extracellular space] <-> N-acetyl-D-glucosamine [periplasm]

10. N-Acetyl-D-glucosamine transport via PEP:Pyr PTS, periplasmatic
   N-acetyl-D-glucosamine [periplasm] + Phosphoenolpyruvate [cytosol] -> N-acetyl-D-glucosamine 6-phosphate(2-) [cytosol] + Pyruvate [cytosol]

11. Transport of Pyruvate Reversible via Proton Symport, periplasmatic
   H+ [periplasm] + Pyruvate [periplasm] <-> H+ [cytosol] + Pyruvate [cytosol]

12. acetate diffusion extracellular to periplasm
   Acetate [extracellular space] <-> Acetate [periplasm]

13. acetate transporter, periplasmatic
   Acetate [periplasm] <-> Acetate [cytosol]

14. Adenine diffusion extracellular to periplasm
   Adenine [extracellular space] <-> Adenine [periplasm]

15. adenine transport in via proton symport, periplasmatic
   Adenine [periplasm] + H+ [periplasm] -> Adenine [cytosol] + H+ [cytosol]

16. Adenosine diffusion extracellular to periplasm
   Adenosine [extracellular space] <-> Adenosine [periplasm]

17. adenosine transport in via proton symport, periplasmatic
   Adenosine [periplasm] + H+ [periplasm] -> Adenosine [cytosol] + H+ [cytosol]

18. Adenosylcobalamin diffusion extracellular to periplasm
   Adenosylcobalamin [extracellular space] <-> Adenosylcobalamin [periplasm]

19. L-alanine diffusion extracellular to periplasm
   L-alanine [extracellular space] <-> L-alanine [periplasm]

20. Alanine-Sodium symporter, periplasmatic
   L-alanine [periplasm] + Sodium [periplasm] <-> L-alanine [cytosol] + Sodium [cytosol]

21. 7-Amino Nitrozepam diffusion extracellular to periplasm
   7-Amino Nitrozepam [extracellular space] <-> 7-Amino Nitrozepam [periplasm]

22. 7-Amino Nitrozepam transport, reversible, hypothetical reaction, periplasmatic
   7-Amino Nitrozepam [periplasm] <-> 7-Amino Nitrozepam [cytosol]

23. Arbutin diffusion extracellular to periplasm
   Arbutin [extracellular space] <-> Arbutin [periplasm]

24. arbutin transport via PEP:Pyr PTS, periplasmatic
   Arbutin [periplasm] + Phosphoenolpyruvate [cytosol] -> Arbutin 6-phosphate [cytosol] + Pyruvate [cytosol]

25. L-arginine diffusion extracellular to periplasm
   L-arginine [extracellular space] <-> L-arginine [periplasm]

26. Y+Lat2 Utilized Transport, periplasmatic
   L-arginine [periplasm] + Ornithine [cytosol] <-> L-arginine [cytosol] + Ornithine [periplasm]

27. Ornithine diffusion extracellular to periplasm
   Ornithine [extracellular space] <-> Ornithine [periplasm]

28. Arsenobetaine diffusion extracellular to periplasm
   Arsenobetaine [extracellular space] <-> Arsenobetaine [periplasm]

29. arsenobetaine transport in via ABC system, periplasmatic
   Arsenobetaine [periplasm] + ATP [cytosol] + H2O [cytosol] -> ADP [cytosol] + Arsenobetaine [cytosol] + H+ [cytosol] + phosphate [cytosol]

30. arsenobetaine transport in via proton symport, periplasmatic
   Arsenobetaine [periplasm] + H+ [periplasm] <-> Arsenobetaine [cytosol] + H+ [cytosol]

31. L-asparagine diffusion extracellular to periplasm
   L-asparagine [extracellular space] <-> L-asparagine [periplasm]

32. L-asparagine reversible transport via proton symport, periplasmatic
   L-asparagine [periplasm] + H+ [periplasm] <-> L-asparagine [cytosol] + H+ [cytosol]

33. L-aspartate diffusion extracellular to periplasm
   L-aspartate [extracellular space] <-> L-aspartate [periplasm]

34. L-aspartate transport via ABC system, periplasmatic, EC 3.6.3.21
   L-aspartate [periplasm] + ATP [cytosol] + H2O [cytosol] -> ADP [cytosol] + L-aspartate [cytosol] + H+ [cytosol] + phosphate [cytosol]

35. Biotin diffusion extracellular to periplasm
   Biotin [extracellular space] <-> Biotin [periplasm]

36. Biotin transport via ABC system, periplasmatic
   ATP [cytosol] + Biotin [periplasm] + H2O [cytosol] -> ADP [cytosol] + Biotin [cytosol] + H+ [cytosol] + phosphate [cytosol]

37. butanesulfonate diffusion extracellular to periplasm
   butanesulfonate [extracellular space] <-> butanesulfonate [periplasm]

38. butanesulfonate transport via ABC system, periplasmatic
   ATP [cytosol] + butanesulfonate [periplasm] + H2O [cytosol] -> ADP [cytosol] + butanesulfonate [cytosol] + H+ [cytosol] + phosphate [cytosol]

39. butyrate diffusion extracellular to periplasm
   Butyrate [extracellular space] <-> Butyrate [periplasm]

40. Butyrate Transport via Proton Symport, Reversible, periplasmatic
   Butyrate [periplasm] + H+ [periplasm] <-> Butyrate [cytosol] + H+ [cytosol]

41. calcium(2+) diffusion extracellular to periplasm, EC 3.6.3.8
   calcium(2+) [extracellular space] <-> calcium(2+) [periplasm]

42. Calcium transport via proton antiport, irreversible, periplasmatic
   calcium(2+) [periplasm] + H+ [cytosol] -> calcium(2+) [cytosol] + H+ [periplasm]

43. Cob(I)alamin diffusion extracellular to periplasm
   Cob(I)alamin [extracellular space] <-> Cob(I)alamin [periplasm]

44. Cob(1)alamin transport via ABC system, periplasmatic, EC 3.6.3.33
   ATP [cytosol] + Cob(I)alamin [periplasm] + H2O [cytosol] -> ADP [cytosol] + Cob(I)alamin [cytosol] + H+ [cytosol] + phosphate [cytosol]

45. Cob(II)alamin diffusion extracellular to periplasm
   Cob(II)alamin [extracellular space] <-> Cob(II)alamin [periplasm]

46. Cob(II)alamin transport via ABC system, periplasmatic
   ATP [cytosol] + Cob(II)alamin [periplasm] + H2O [cytosol] -> ADP [cytosol] + Cob(II)alamin [cytosol] + H+ [cytosol] + phosphate [cytosol]

47. cadmium transport out via ABC system, periplasmatic
   ATP [cytosol] + Cadmium [cytosol] + H2O [cytosol] -> ADP [cytosol] + Cadmium [periplasm] + H+ [cytosol] + phosphate [cytosol]

48. Cadmium diffusion extracellular to periplasm
   Cadmium [extracellular space] <-> Cadmium [periplasm]

49. L-cysteinylglycine diffusion extracellular to periplasm
   L-cysteinylglycine [extracellular space] <-> L-cysteinylglycine [periplasm]

50. Cys-Gly Transport in via Proton Symport, periplasmatic
   L-cysteinylglycine [periplasm] + 2 H+ [periplasm] -> L-cysteinylglycine [cytosol] + 2 H+ [cytosol]

51. Chloramphenicol diffusion extracellular to periplasm
   Chloramphenicol [extracellular space] <-> Chloramphenicol [periplasm]

52. Chloramphenicol transport, reversible, hypothetical reaction, periplasmatic
   Chloramphenicol [periplasm] <-> Chloramphenicol [cytosol]

53. Cholesterol uptake (extracellular), periplasmatic
   cholesterol [periplasm] -> cholesterol [cytosol]

54. Citrate-Mg diffusion extracellular to periplasm
   Citrate-Mg [extracellular space] <-> Citrate-Mg [periplasm]

55. citrate-Mg transport in via proton symport, periplasmatic
   Citrate-Mg [periplasm] + H+ [periplasm] -> Citrate-Mg [cytosol] + H+ [cytosol]

56. Citrate diffusion extracellular to periplasm
   Citrate [extracellular space] <-> Citrate [periplasm]

57. Active Transport, periplasmatic
   Citrate [periplasm] + H+ [periplasm] <-> Citrate [cytosol] + H+ [cytosol]

58. Chloride diffusion extracellular to periplasm
   Chloride [extracellular space] <-> Chloride [periplasm]

59. Major Facilitator(MFS) TCDB:2.A.1.14.6, periplasmatic
   Chloride [periplasm] <-> Chloride [cytosol]

60. carbon dioxide diffusion extracellular to periplasm
   CO2 [extracellular space] <-> CO2 [periplasm]

61. CO2 Transporter via Diffusion, periplasmatic
   CO2 [periplasm] <-> CO2 [cytosol]

62. Co2+ diffusion extracellular to periplasm
   Co2+ [extracellular space] <-> Co2+ [periplasm]

63. cobalt transport in/out via permease (no H+), periplasmatic
   Co2+ [cytosol] <-> Co2+ [periplasm]

64. chromate transport out via proton antiport, periplasmatic
   chromate [cytosol] + H+ [periplasm] <-> chromate [periplasm] + H+ [cytosol]

65. chromate diffusion extracellular to periplasm
   chromate [extracellular space] <-> chromate [periplasm]

66. crotonobetaine diffusion extracellular to periplasm
   crotonobetaine [extracellular space] <-> crotonobetaine [periplasm]

67. Crotono-betaine ABC transport, periplasmatic
   ATP [cytosol] + crotonobetaine [periplasm] + H2O [cytosol] -> ADP [cytosol] + crotonobetaine [cytosol] + H+ [cytosol] + phosphate [cytosol]

68. Cu2+ diffusion extracellular to periplasm
   Cu2+ [extracellular space] <-> Cu2+ [periplasm]

69. Copper transport via ABC system, periplasmatic
   ATP [cytosol] + Cu2+ [periplasm] + H2O [cytosol] -> ADP [cytosol] + Cu2+ [cytosol] + H+ [cytosol] + phosphate [cytosol]

70. Copper export via ATPase, periplasmatic
   ATP [cytosol] + Cu2+ [cytosol] + H2O [cytosol] -> ADP [cytosol] + Cu2+ [periplasm] + H+ [cytosol] + phosphate [cytosol]

71. L-cysteine diffusion extracellular to periplasm
   L-cysteine [extracellular space] <-> L-cysteine [periplasm]

72. L-cysteine reversible transport via proton symport, periplasmatic
   L-cysteine [periplasm] + H+ [periplasm] <-> L-cysteine [cytosol] + H+ [cytosol]

73. Clonazepam diffusion extracellular to periplasm
   Clonazepam [extracellular space] <-> Clonazepam [periplasm]

74. Clonazepam transport, reversible, hypothetical reaction, periplasmatic
   Clonazepam [periplasm] <-> Clonazepam [cytosol]

75. Gemcitabine diffusion extracellular to periplasm
   Gemcitabine [extracellular space] <-> Gemcitabine [periplasm]

76. Gemcitabine (2,2-difluorodeoxycytidine) Purine nucleoside ABC transporter, periplasmatic
   ATP [cytosol] + Gemcitabine [periplasm] + H2O [cytosol] -> ADP [cytosol] + Gemcitabine [cytosol] + H+ [cytosol] + phosphate [cytosol]

77. 2,2-Difluorodeoxyuridine export, periplasmatic
   2,2-Difluorodeoxyuridine [cytosol] -> 2,2-Difluorodeoxyuridine [periplasm]

78. 2,2-Difluorodeoxyuridine diffusion extracellular to periplasm
   2,2-Difluorodeoxyuridine [extracellular space] <-> 2,2-Difluorodeoxyuridine [periplasm]

79. ethanesulfonate diffusion extracellular to periplasm
   ethanesulfonate [extracellular space] <-> ethanesulfonate [periplasm]

80. ethanesulfonate transport via ABC system, periplasmatic
   ATP [cytosol] + ethanesulfonate [periplasm] + H2O [cytosol] -> ADP [cytosol] + ethanesulfonate [cytosol] + H+ [cytosol] + phosphate [cytosol]

81. ethanol diffusion extracellular to periplasm
   Ethanol [extracellular space] <-> Ethanol [periplasm]

82. ethanol reversible transport via proton symport, periplasmatic
   Ethanol [periplasm] + H+ [periplasm] <-> Ethanol [cytosol] + H+ [cytosol]

83. Fe2+ diffusion extracellular to periplasm
   Fe2+ [extracellular space] <-> Fe2+ [periplasm]

84. iron (II) transport via ABC system, periplasmatic
   ATP [cytosol] + Fe2+ [periplasm] + H2O [cytosol] -> ADP [cytosol] + Fe2+ [cytosol] + H+ [cytosol] + phosphate [cytosol]

85. Fe3+ diffusion extracellular to periplasm
   Fe3+ [extracellular space] <-> Fe3+ [periplasm]

86. iron (III) transport via ABC system, periplasmatic, EC 3.6.3.30
   ATP [cytosol] + Fe3+ [periplasm] + H2O [cytosol] -> ADP [cytosol] + Fe3+ [cytosol] + H+ [cytosol] + phosphate [cytosol]

87. Folate Transport by ABCa11, periplasmatic
   ATP [cytosol] + Folate [cytosol] + H2O [cytosol] -> ADP [cytosol] + Folate [periplasm] + H+ [cytosol] + phosphate [cytosol]

88. Folate diffusion extracellular to periplasm
   Folate [extracellular space] <-> Folate [periplasm]

89. Formate diffusion extracellular to periplasm
   Formate [extracellular space] <-> Formate [periplasm]

90. formate transport via diffusion, periplasmatic
   Formate [periplasm] <-> Formate [cytosol]

91. D-Fructose diffusion extracellular to periplasm
   D-Fructose [extracellular space] <-> D-Fructose [periplasm]

92. D-fructose transport via PEP:Pyr PTS, periplasmatic
   D-Fructose [periplasm] + Phosphoenolpyruvate [cytosol] -> D-Fructose 1-phosphate [cytosol] + Pyruvate [cytosol]

93. Fumarate diffusion extracellular to periplasm
   Fumarate [extracellular space] <-> Fumarate [periplasm]

94. fumarate reversible transport via symport, periplasmatic
   Fumarate [periplasm] + H+ [periplasm] <-> Fumarate [cytosol] + H+ [cytosol]

95. galactitol diffusion extracellular to periplasm
   galactitol [extracellular space] <-> galactitol [periplasm]

96. Galactitol transport via PEP:Pyr PTS, periplasmatic
   galactitol [periplasm] + Phosphoenolpyruvate [cytosol] -> Galactitol 1-phosphate [cytosol] + Pyruvate [cytosol]

97. D-Glucosamine diffusion extracellular to periplasm
   D-Glucosamine [extracellular space] <-> D-Glucosamine [periplasm]

98. D-glucosamine transport via PEP:Pyr PTS, periplasmatic
   D-Glucosamine [periplasm] + Phosphoenolpyruvate [cytosol] -> D-Glucosamine 6-phosphate [cytosol] + Pyruvate [cytosol]

99. gamma-butyrobetaine diffusion extracellular to periplasm
   gamma-butyrobetaine [extracellular space] <-> gamma-butyrobetaine [periplasm]

100. gbbtn[c] ABC transport, periplasmatic
   ATP [cytosol] + gamma-butyrobetaine [periplasm] + H2O [cytosol] -> ADP [cytosol] + gamma-butyrobetaine [cytosol] + H+ [cytosol] + phosphate [cytosol]

101. D-glucose diffusion extracellular to periplasm
   D-glucose [extracellular space] <-> D-glucose [periplasm]

102. D-glucose transport via PEP:Pyr PTS, periplasmatic
   D-glucose [periplasm] + Phosphoenolpyruvate [cytosol] -> D-Glucose 6-phosphate [cytosol] + Pyruvate [cytosol]

103. L-glutamine diffusion extracellular to periplasm
   L-glutamine [extracellular space] <-> L-glutamine [periplasm]

104. Glutarate diffusion extracellular to periplasm
   Glutarate [extracellular space] <-> Glutarate [periplasm]

105. Glutarate transport via proton symport, reversible, periplasmatic
   Glutarate [periplasm] + H+ [periplasm] <-> Glutarate [cytosol] + H+ [cytosol]

106. L-glutamate diffusion extracellular to periplasm
   L-glutamate [extracellular space] <-> L-glutamate [periplasm]

107. L-glutamate transport via ABC system, periplasmatic, EC 3.6.3.21
   ATP [cytosol] + L-glutamate [periplasm] + H2O [cytosol] -> ADP [cytosol] + L-glutamate [cytosol] + H+ [cytosol] + phosphate [cytosol]

108. L-glutamate transport via proton symport, reversible, periplasmatic
   L-glutamate [periplasm] + H+ [periplasm] <-> L-glutamate [cytosol] + H+ [cytosol]

109. Na+/glutamate symport (reversible), periplasmatic
   L-glutamate [periplasm] + Sodium [periplasm] <-> L-glutamate [cytosol] + Sodium [cytosol]

110. glycine betaine diffusion extracellular to periplasm
   glycine betaine [extracellular space] <-> glycine betaine [periplasm]

111. Glycine betaine transport via ABC system, periplasmatic
   ATP [cytosol] + glycine betaine [periplasm] + H2O [cytosol] -> ADP [cytosol] + glycine betaine [cytosol] + H+ [cytosol] + phosphate [cytosol]

112. Glycine betaine transport via proton symport, reversible, periplasmatic
   glycine betaine [periplasm] + H+ [periplasm] <-> glycine betaine [cytosol] + H+ [cytosol]

113. Glycerol diffusion extracellular to periplasm
   Glycerol [extracellular space] <-> Glycerol [periplasm]

114. Glycerol Transport via Channel, periplasmatic
   Glycerol [cytosol] <-> Glycerol [periplasm]

115. Glycine diffusion extracellular to periplasm
   Glycine [extracellular space] <-> Glycine [periplasm]

116. glycine reversible transport via sodium symport, periplasmatic
   Glycine [periplasm] + Sodium [periplasm] <-> Glycine [cytosol] + Sodium [cytosol]

117. Guanine diffusion extracellular to periplasm
   Guanine [extracellular space] <-> Guanine [periplasm]

118. guanine transport in via proton symport, periplasmatic
   Guanine [periplasm] + H+ [periplasm] -> Guanine [cytosol] + H+ [cytosol]

119. Water diffusion extracellular to periplasm
   H2O [extracellular space] <-> H2O [periplasm]

120. H2O Transport via Diffusion, periplasmatic
   H2O [periplasm] <-> H2O [cytosol]

121. Hydrogen sulfide diffusion extracellular to periplasm
   Hydrogen sulfide [extracellular space] <-> Hydrogen sulfide [periplasm]

122. h2s transport (diffusion), periplasmatic
   Hydrogen sulfide [periplasm] <-> Hydrogen sulfide [cytosol]

123. hydrogen transport, periplasmatic
   Hydrogen [cytosol] <-> Hydrogen [periplasm]

124. Hydrogen diffusion extracellular to periplasm
   Hydrogen [extracellular space] <-> Hydrogen [periplasm]

125. hexanesulfonate diffusion extracellular to periplasm
   hexanesulfonate [extracellular space] <-> hexanesulfonate [periplasm]

126. hexanesulfonate transport via ABC system, periplasmatic
   ATP [cytosol] + H2O [cytosol] + hexanesulfonate [periplasm] -> ADP [cytosol] + H+ [cytosol] + hexanesulfonate [cytosol] + phosphate [cytosol]

127. Mercury (Hg+2) ABC transporter, periplasmatic
   ATP [cytosol] + H2O [cytosol] + Hg2+ [cytosol] -> ADP [cytosol] + H+ [cytosol] + Hg2+ [periplasm] + phosphate [cytosol]

128. Hg2+ diffusion extracellular to periplasm
   Hg2+ [extracellular space] <-> Hg2+ [periplasm]

129. L-histidine diffusion extracellular to periplasm
   L-histidine [extracellular space] <-> L-histidine [periplasm]

130. L-histidine reversible transport via proton symport, periplasmatic
   H+ [periplasm] + L-histidine [periplasm] <-> H+ [cytosol] + L-histidine [cytosol]

131. Hypoxanthine diffusion extracellular to periplasm
   Hypoxanthine [extracellular space] <-> Hypoxanthine [periplasm]

132. Hypoxanthine Transport, periplasmatic
   Hypoxanthine [periplasm] <-> Hypoxanthine [cytosol]

133. proton diffusion extracellular to periplasm
   H+ [extracellular space] <-> H+ [periplasm]

134. L-isoleucine diffusion extracellular to periplasm
   L-isoleucine [extracellular space] <-> L-isoleucine [periplasm]

135. L-isoleucine transport via ABC system, periplasmatic
   ATP [cytosol] + H2O [cytosol] + L-isoleucine [periplasm] -> ADP [cytosol] + H+ [cytosol] + L-isoleucine [cytosol] + phosphate [cytosol]

136. L-isoleucine reversible transport via proton symport, periplasmatic
   H+ [periplasm] + L-isoleucine [periplasm] <-> H+ [cytosol] + L-isoleucine [cytosol]

137. Transport of L-Isoleucine  via Sodium Symport, periplasmatic
   L-isoleucine [periplasm] + Sodium [periplasm] -> L-isoleucine [cytosol] + Sodium [cytosol]

138. Inosine diffusion extracellular to periplasm
   Inosine [extracellular space] <-> Inosine [periplasm]

139. inosine transport in via proton symport, irreversible, periplasmatic
   H+ [periplasm] + Inosine [periplasm] -> H+ [cytosol] + Inosine [cytosol]

Subsystem: Transport, periplasmatic